A KEGG organism pathway
Organism: Halophilic archaeon (Prokaryotes > Archaea > Methanobacteriota > unclassified Halobacteriales)
Derived from the reference map by orthology, which does not show that the pathway is active here.

## Genes
Halar_2885: Peptide chain release factor subunit 1 [K03265]
Halar_2599: Pelota-like protein [K06965]

The pathway described above: mRNA surveillance pathway - Halophilic archaeon
KEGG pathway hah03015
Class: Genetic Information Processing > Translation
